A KEGG organism pathway
Organism: Mesitornis unicolor (brown roatelo) (Eukaryotes > Animals > Birds > other Neoaves)
The steps and any description are KEGG's general ones. This genome's genes are matched to them by orthology.

Genes:
  SSBP1 (104538088): single-stranded DNA-binding protein, mitochondrial [K03111]
  104544221: LOW QUALITY PROTEIN: mismatch repair endonuclease PMS2-like [K10858]
  MLH1 (104545554): DNA mismatch repair protein Mlh1 [K08734]
  MSH6 (104539886): DNA mismatch repair protein Msh6 isoform X1 [K08737]
  MSH2 (104533809): DNA mismatch repair protein Msh2 [K08735]
  MLH3 (104534369): DNA mismatch repair protein Mlh3 [K08739]
  RFC1 (104537693): replication factor C subunit 1 [K10754]
  RFC4 (104544774): replication factor C subunit 4 [K10755]
  RFC2 (104534220): replication factor C subunit 2 [K10755]
  RFC3 (104544698): replication factor C subunit 3 [K10756]
  RFC5 (104539680): replication factor C subunit 5 [K10756]
  PCNA (104538812): proliferating cell nuclear antigen [K04802]
  EXO1 (104539403): exonuclease 1 [K10746; EC 3.1.-.-]
  RPA1 (104534515): replication protein A 70 kDa DNA-binding subunit [K07466]
  RPA2 (104544963): replication protein A 32 kDa subunit [K10739]
  RPA3 (104542931): replication protein A 14 kDa subunit [K10740]
  POLD2 (104537747): LOW QUALITY PROTEIN: DNA polymerase delta subunit 2 [K02328]

Name of this pathway: Mismatch repair - Mesitornis unicolor (brown roatelo)
KEGG pathway mui03430
Class: Genetic Information Processing > Replication and repair

DNA mismatch repair (MMR) is a highly conserved biological pathway that plays a key role in maintaining genomic stability. MMR corrects DNA mismatches generated during DNA replication, thereby preventing mutations from becoming permanent in dividing cells. MMR also suppresses homologous recombination and was recently shown to play a role in DNA damage signaling. Defects in MMR are associated with genome-wide instability, predisposition to certain types of cancer including HNPCC, resistance to certain chemotherapeutic agents, and abnormalities in meiosis and sterility in mammalian systems. The Escherichia coli MMR pathway has been extensively studied and is well characterized. In E. coli, the mismatch-activated MutS-MutL-ATP complex licenses MutH to incise the nearest unmethylated GATC sequence. UvrD and an exonuclease generate a gap. This gap is filled by pol III and DNA ligase. The GATC sites are then methylated by Dam. Several human MMR proteins have been identified based on their homology to E. coli MMR proteins. These include human homologs of MutS and MutL. Although E. coli MutS and MutL proteins are homodimers, human MutS and MutL homologs are heterodimers. The role of hemimethylated dGATC sites as a signal for strand discrimination is not conserved from E. coli to human. Human MMR is presumed to be nick-directed in vivo, and is thought to discriminate daughter and template strands using a strand-specific nick.
